A KEGG organism pathway
Organism: Urechidicola croceus (Prokaryotes > Bacteria > Bacteroidota > Urechidicola)
The steps and any description are KEGG's general ones. This genome's genes are matched to them by orthology.
Only part of this genome's gene assignments is listed here.

Reactions:
- UDP-glucose <=> UDP-glucuronate. UDP-glucose + H2O + 2 NAD+ <=> UDP-glucuronate + 2 NADH + 2 H+ (R00286, EC 1.1.1.22). Catalysed by UDPglucose 6-dehydrogenase: LPB138_05175.
- beta-D-Glucuronoside => D-Glucuronate. H2O + beta-D-Glucuronoside <=> D-Glucuronate + Alcohol (R01478, EC 3.2.1.31). Catalysed by beta-glucuronidase: LPB138_01735.
- D-Xylulose <=> D-Xylulose 5-phosphate. ATP + D-Xylulose <=> ADP + D-Xylulose 5-phosphate (R01639, EC 2.7.1.17). Catalysed by xylulokinase: LPB138_07750.

Name of this pathway: Pentose and glucuronate interconversions - Urechidicola croceus
KEGG pathway lul00040
Class: Metabolism > Carbohydrate metabolism
